Path2Models BMID000000142265: Nicotinate and nicotinamide metabolism
Organism: Clostridium cf. saccharolyticum K10
10 reactions and 5 genes.
The model assigns no subsystems; reactions are grouped by the KEGG pathway of their KEGG reaction, so a group may be only a fragment of its pathway. Arrows are two-way because the pipeline did not curate directions.

reaction | equation | compartment | EC | gene rule | PMID
MNXR3856_i: Nicotinate D-ribonucleoside:orthophosphate ribosyltransferase | H(+) + nicotinate + alpha-D-ribose 1-phosphate(2-) <-> beta-D-ribosylnicotinate + phosphate | intracellular | 2.4.2.1 | CLS_28020 | -
MNXR4360_i: N-Ribosylnicotinamide:orthophosphate ribosyltransferase | H(+) + nicotinamide + alpha-D-ribose 1-phosphate(2-) <-> beta-nicotinamide D-riboside + phosphate | intracellular | 2.4.2.1 | CLS_28020 | -
MNXR1659_i: Deamino-NAD+ nucleotidohydrolase | H2O + deamido-NAD(2-) <-> 2 H(+) + AMP + nicotinate beta-D-ribonucleotide | intracellular | 3.6.1.22, 3.6.1.9 | CLS_19550 | -
MNXR3836_i: ATP:nicotinamide-nucleotide adenylyltransferase | H(+) + nicotinate beta-D-ribonucleotide + ATP <-> diphosphate(3-) + deamido-NAD(2-) | intracellular | 2.7.7.1, 2.7.7.18 | CLS_25850 | -
MNXR33034_i: Deamido-NAD+:L-glutamine amido-ligase (AMP-forming) | H2O + ATP + deamido-NAD(2-) + L-glutamine zwitterion <-> H(+) + diphosphate(3-) + AMP + NAD(+) + L-glutamate | intracellular | 6.3.1.5, 6.3.5.1 | CLS_17360 | -
MNXR3745_i: NAD+ phosphohydrolase | H2O + NAD(+) <-> 2 H(+) + AMP + beta-nicotinamide D-ribonucleotide | intracellular | 3.6.1.22, 3.6.1.9, 6.5.1.2 | CLS_19550 | -
MNXR3827_i: ATP:nicotinamide-nucleotide adenylyltransferase | H(+) + ATP + beta-nicotinamide D-ribonucleotide <-> diphosphate(3-) + NAD(+) | intracellular | 2.7.7.1, 2.7.7.18 | CLS_25850 | -
MNXR3759_i: ATP:NAD+ 2'-phosphotransferase | H(+) + NADP(+) + ADP <-> ATP + NAD(+) | intracellular | 2.7.1.23 | CLS_13380 | -
MNXR3769_i: deamido-NAD+:ammonia ligase (AMP-forming) | H(+) + diphosphate(3-) + AMP + NAD(+) <-> NH4(+) + ATP + deamido-NAD(2-) | intracellular | 6.3.1.5, 6.3.5.1 | CLS_17360 | -
MNXR3771_i: NADPH:NAD+ oxidoreductase | NADPH + NAD(+) <-> NADH(2-) + NADP(+) | intracellular | 1.6.1.1, 1.6.1.2 | CLS_13380 | -

Genes: CLS_19550, CLS_28020, CLS_25850, CLS_17360, CLS_13380